L-tryptophan biosynthesis in Brevundimonas naejangsanensis

Class: Amino-acid biosynthesis. Proteins placed by automatic annotation (unreviewed entries).

Sub-pathway: L-tryptophan from chorismate
Step 1 of 5: anthranilate synthase (EC 4.1.3.27). Genes: trpE (DA69_03995, A0A172Y499), trpE (D8I30_13545, A0A494RHT7)
  chorismate + L-glutamine = anthranilate + pyruvate + L-glutamate + H(+) [RHEA:21732]
Step 2 of 5: anthranilate phosphoribosyltransferase (EC 2.4.2.18). Genes: trpD (DA69_03980, A0A172Y427), trpD (D8I30_13470, A0A494RI07)
  N-(5-phospho-beta-D-ribosyl)anthranilate + diphosphate = 5-phospho-alpha-D-ribose 1-diphosphate + anthranilate [RHEA:11768]
Step 3 of 5: phosphoribosylanthranilate isomerase (EC 5.3.1.24). Genes: trpF (DA69_13245, A0A172Y9Y7), trpF (D8I30_04295, A0A494RDS1)
  N-(5-phospho-beta-D-ribosyl)anthranilate = 1-(2-carboxyphenylamino)-1-deoxy-D-ribulose 5-phosphate [RHEA:21540]
Step 4 of 5: indole-3-glycerol-phosphate synthase (EC 4.1.1.48). Genes: trpC (DA69_03975, A0A172Y453), trpC (D8I30_13475, A0A494RI72)
  1-(2-carboxyphenylamino)-1-deoxy-D-ribulose 5-phosphate + H(+) = (1S,2R)-1-C-(indol-3-yl)glycerol 3-phosphate + CO2 + H2O [RHEA:23476]
Step 5 of 5: tryptophan synthase (EC 4.2.1.20). Genes: trpB (DA69_13250, A0A172Y8Q8), trpA (DA69_13260, A0A172Y8R8), trpB (D8I30_04290, A0A494RDQ8), trpA (D8I30_04280, A0A494RDT8)
  (1S,2R)-1-C-(indol-3-yl)glycerol 3-phosphate + L-serine = D-glyceraldehyde 3-phosphate + L-tryptophan + H2O [RHEA:10532]
